One subsystem of 698961.3 (emmamglass/bacterialvaginosis_interactions), a genome-scale metabolic model of Gardnerella bretellae: 5 reactions and 4 genes.
The model file names no subsystems; reactions are grouped by the subsystem or pathway that their identifiers have in BiGG, VMH, KEGG or MetaCyc, so a group may be only a fragment of its pathway.
Identifiers like gva:HMPREF0424_0607 are KEGG genes, often of other species, which seem to stand in for this genome's matching genes.

1. NTP:pyruvate O2-phosphotransferase, EC 2.7.1.40
   NTP + Pyruvate ⇌ NDP + Phosphoenolpyruvate + H+  (cytosol)
   Genes: gva:HMPREF0424_0607

2. Phosphoenolpyruvate Carboxylase, EC 4.1.1.31
   H2O + CO2 + Phosphoenolpyruvate ⇌ Phosphate + Oxaloacetate + H+  (cytosol)
   Genes: gva:HMPREF0424_0018

3. Glyoxalase Ii, EC 3.1.2.6
   (R)-S-Lactoylglutathione + H2O ⇌ GSH + D-Lactate + H+  (cytosol)
   Genes: hde:HDEF_2129

4. Pyruvate Formate Lyase, EC 2.3.1.54
   CoA + Pyruvate ⇌ Acetyl-CoA + Formate  (cytosol)
   Genes: gvg:HMPREF0421_20633

5. Acetyl-Coa:Glyoxylate C-Acetyltransferase (Thioester-Hydrolysing, Carboxymethyl-Forming), EC 2.3.3.9, 4.1.3.2
   H2O + Acetyl-CoA + Glyoxalate → CoA + H+ + L-Malate  (cytosol)

Subsystem: Pyruvate metabolism